MapMan bin: RNA processing > pre-mRNA splicing > U6-associated LSm accessory ribonucleoprotein complex > component LSm5
Species: Tripterygium wilfordii
Database: MapMan bin assignment (PLAZA 5.0)
Identifier: 16.2.3.5
Parent bin: RNA processing > pre-mRNA splicing > U6-associated LSm accessory ribonucleoprotein complex

Genes assigned to this bin (2):
- TWI09G0408
- TWI59G0402
